AMP biosynthesis via salvage pathway in Sphingobium algorifonticola

Class: Purine metabolism. Proteins placed by automatic annotation (unreviewed entries).

Sub-pathway: AMP from ADP
Step 1 of 1: adenylate kinase (EC 2.7.4.3). Genes: adk (ENE74_11705, A0A437J7V6)
  AMP + ATP = 2 ADP [RHEA:12973]

Sub-pathway: AMP from adenine
Step 1 of 1: adenine phosphoribosyltransferase (EC 2.4.2.7). Genes: apt (ENE74_01335, A0A437JBQ0)
  AMP + diphosphate = 5-phospho-alpha-D-ribose 1-diphosphate + adenine [RHEA:16609]
